D-alanine biosynthesis in Marinomonas balearica

Class: Amino-acid biosynthesis. Proteins placed by automatic annotation (unreviewed entries).

Sub-pathway: D-alanine from L-alanine
Step 1 of 1: alanine racemase (EC 5.1.1.1). Genes: DFP79_2168 (A0A4R6M7H2), DFP79_0208 (A0A4R6MI31)
  L-alanine = D-alanine [RHEA:20249]
